Pathway: Ubiquinone and other terpenoid-quinone biosynthesis - Candidatus Francisella endociliophora
KEGG pathway frf00130
Organism: Candidatus Francisella endociliophora (Prokaryotes > Bacteria > other Gammaproteobacteria > Francisella)
The steps and any description are KEGG's general ones. This genome's genes are matched to them by orthology.
Only part of this genome's gene assignments is listed here.
Class: Metabolism > Metabolism of cofactors and vitamins

Reactions
- 2-Methoxy-6-all-trans-polyprenyl-1,4-benzoquinol => 5-Methoxy-2-methyl-3-(all-trans-polyprenyl)benzene-1,4-diol. S-Adenosyl-L-methionine + 2-Methoxy-6-all-trans-polyprenyl-1,4-benzoquinol <=> S-Adenosyl-L-homocysteine + 5-Methoxy-2-methyl-3-(all-trans-polyprenyl)benzene-1,4-diol (R09737, EC 2.1.1.201). Catalysed by demethylmenaquinone methyltransferase / 2-methoxy-6-polyprenyl-1,4-benzoquinol methylase: ubiE (LO80_04220).
- Demethylmenaquinol => Menaquinol. Demethylmenaquinol + S-Adenosyl-L-methionine <=> Menaquinol + S-Adenosyl-L-homocysteine (R09736, EC 2.1.1.163). Catalysed by demethylmenaquinone methyltransferase / 2-methoxy-6-polyprenyl-1,4-benzoquinol methylase: ubiE.
- 2-Polyprenyl-6-methoxy-1,4-benzoquinone + S-Adenosyl-L-methionine <=> 2-Polyprenyl-3-methyl-6-methoxy-1,4-benzoquinone + S-Adenosyl-L-homocysteine (R08774). Catalysed by demethylmenaquinone methyltransferase / 2-methoxy-6-polyprenyl-1,4-benzoquinol methylase: ubiE.
